A KEGG organism pathway
Organism: Pseudomonas alvandae SWRI17 (Prokaryotes > Bacteria > other Gammaproteobacteria > Pseudomonas)
The steps and any description are KEGG's general ones. This genome's genes are matched to them by orthology.

Reaction sequence 1:
Step 1: L-Tyrosine <=> 3-(4-Hydroxyphenyl)pyruvate. L-Tyrosine + 2-Oxoglutarate <=> 3-(4-Hydroxyphenyl)pyruvate + L-Glutamate (R00734, EC 2.6.1.1, 2.6.1.57, 2.6.1.9). Catalysed by aspartate aminotransferase: KSS97_21280; histidinol-phosphate aminotransferase: hisC (KSS97_20745), hisC (KSS97_05545); aromatic-amino-acid transaminase: KSS97_19915.
Step 2: 3-(4-Hydroxyphenyl)pyruvate => Homogentisate. 3-(4-Hydroxyphenyl)pyruvate + Oxygen <=> Homogentisate + CO2 (R02521, EC 1.13.11.27). Catalysed by 4-hydroxyphenylpyruvate dioxygenase: hppD (KSS97_11850).
Step 3: Homogentisate => 4-Maleylacetoacetate. Homogentisate + Oxygen <=> 4-Maleylacetoacetate (R02519, EC 1.13.11.5). Catalysed by homogentisate 1,2-dioxygenase: hmgA (KSS97_05730).
Step 4: 4-Maleylacetoacetate <=> 4-Fumarylacetoacetate (R03181, EC 5.2.1.2). Catalysed by maleylacetoacetate isomerase: maiA (KSS97_05740).
Step 5: 4-Fumarylacetoacetate => Acetoacetate + Fumarate. Acetoacetate + Fumarate <=> 4-Fumarylacetoacetate + H2O (R01364, EC 3.7.1.2). Catalysed by fumarylacetoacetase: fahA (KSS97_05735).

Further reactions:
5-Carboxymethyl-2-hydroxymuconate <=> 5-Carboxy-2-oxohept-3-enedioate (R04379, EC 5.3.3.10). Catalysed by 5-carboxymethyl-2-hydroxymuconate isomerase: KSS97_21730.
3,4-Dihydroxyphenylacetaldehyde => 3,4-Dihydroxyphenylacetate. 3,4-Dihydroxyphenylacetaldehyde + NAD+ + H2O <=> 3,4-Dihydroxyphenylacetate + NADH + H+ (R03300, EC 1.2.1.39). Catalysed by phenylacetaldehyde dehydrogenase: KSS97_13805.
Tyramine => 4-Hydroxyphenylacetaldehyde. Tyramine + H2O + Oxygen <=> 4-Hydroxyphenylacetaldehyde + Ammonia + Hydrogen peroxide (R02382, EC 1.4.3.4). Catalysed by monoamine oxidase: KSS97_27155.
4-Hydroxyphenylacetaldehyde <=> 4-Hydroxyphenylacetate. 4-Hydroxyphenylacetaldehyde + NAD+ + H2O <=> 4-Hydroxyphenylacetate + NADH + H+ (R02695, EC 1.2.1.39). Catalysed by phenylacetaldehyde dehydrogenase: KSS97_13805.
3-Fumarylpyruvate => Pyruvate + Fumarate. 3-Fumarylpyruvate + H2O <=> Fumarate + Pyruvate (R01085, EC 3.7.1.20). Catalysed by fumarylpyruvate hydrolase: KSS97_09335.
Succinate semialdehyde => Succinate. Succinate semialdehyde + NAD+ + H2O <=> Succinate + NADH + H+ (R00713, EC 1.2.1.16). Catalysed by succinate-semialdehyde dehydrogenase / glutarate-semialdehyde dehydrogenase: gabD (KSS97_01825), KSS97_12730, KSS97_15895, KSS97_17065, KSS97_17975.
Succinate semialdehyde => Succinate. Succinate semialdehyde + NADP+ + H2O <=> Succinate + NADPH + H+ (R00714, EC 1.2.1.16, 1.2.1.79). Catalysed by succinate-semialdehyde dehydrogenase / glutarate-semialdehyde dehydrogenase: gabD, KSS97_12730, KSS97_15895, KSS97_17065, KSS97_17975.
Dopamine => 3,4-Dihydroxyphenylacetaldehyde. Dopamine + H2O + Oxygen <=> 3,4-Dihydroxyphenylacetaldehyde + Ammonia + Hydrogen peroxide (R04300, EC 1.4.3.4). Catalysed by monoamine oxidase: KSS97_27155.
3-Methoxytyramine => 3-Methoxy-4-hydroxyphenylacetaldehyde. 3-Methoxytyramine + H2O + Oxygen <=> 3-Methoxy-4-hydroxyphenylacetaldehyde + Hydrogen peroxide + Ammonia (R04890, EC 1.4.3.4). Catalysed by monoamine oxidase: KSS97_27155.
L-Noradrenaline => 3,4-Dihydroxymandelaldehyde. L-Noradrenaline + H2O + Oxygen <=> 3,4-Dihydroxymandelaldehyde + Ammonia + Hydrogen peroxide (R02532, EC 1.4.3.4). Catalysed by monoamine oxidase: KSS97_27155.
L-Normetanephrine => 3-Methoxy-4-hydroxyphenylglycolaldehyde. L-Normetanephrine + H2O + Oxygen <=> 3-Methoxy-4-hydroxyphenylglycolaldehyde + Ammonia + Hydrogen peroxide (R04893, EC 1.4.3.4). Catalysed by monoamine oxidase: KSS97_27155.
L-Adrenaline => 3,4-Dihydroxymandelaldehyde. L-Adrenaline + H2O + Oxygen <=> 3,4-Dihydroxymandelaldehyde + Methylamine + Hydrogen peroxide (R02919, EC 1.4.3.4). Catalysed by monoamine oxidase: KSS97_27155.
L-Metanephrine => 3-Methoxy-4-hydroxyphenylglycolaldehyde. L-Metanephrine + H2O + Oxygen <=> 3-Methoxy-4-hydroxyphenylglycolaldehyde + Hydrogen peroxide + Methylamine (R04894, EC 1.4.3.4). Catalysed by monoamine oxidase: KSS97_27155.
3,4-Dihydroxyphenylethyleneglycol <=> 3,4-Dihydroxymandelaldehyde. 3,4-Dihydroxyphenylethyleneglycol + NAD+ <=> 3,4-Dihydroxymandelaldehyde + NADH + H+ (R04880, EC 1.1.1.1). Catalysed by S-(hydroxymethyl)glutathione dehydrogenase / alcohol dehydrogenase: KSS97_23160; alcohol dehydrogenase: yiaY (KSS97_22045).

This pathway is Tyrosine metabolism - Pseudomonas alvandae SWRI17.
KEGG pathway palv00350
Class: Metabolism > Amino acid metabolism

Modules complete in this genome:
Tyrosine degradation, tyrosine => homogentisate (M00044)
